# D-Amino acid metabolism - Simkania negevensis
KEGG pathway sng00470
Organism: Simkania negevensis (Prokaryotes > Bacteria > Chlamydiota > Simkania)
Projected from a reference pathway through KEGG orthologs, so not all of it need apply to this organism.
Class: Metabolism > Metabolism of other amino acids

Reactions
  D-Alanine => D-Alanyl-D-alanine. ATP + 2 D-Alanine <=> ADP + Orthophosphate + D-Alanyl-D-alanine (R01150, EC 6.3.2.4). Catalysed by D-alanine-D-alanine ligase: ddl (SNE_A10440).
  D-Glutamate => UDP-N-acetylmuramoyl-L-alanyl-D-glutamate. ATP + UDP-N-acetylmuramoyl-L-alanine + D-Glutamate <=> ADP + Orthophosphate + UDP-N-acetylmuramoyl-L-alanyl-D-glutamate (R02783, EC 6.3.2.9). Catalysed by UDP-N-acetylmuramoylalanine--D-glutamate ligase: murD (SNE_A17280).
  LL-2,6-Diaminoheptanedioate <=> meso-2,6-Diaminoheptanedioate (R02735, EC 5.1.1.7). Catalysed by diaminopimelate epimerase: dapF (SNE_A20250).
